Organism: Elaeis guineensis
Source: MapMan bin assignment (PLAZA 5.0)

Genes assigned to this bin (1):
- p5.00_sc00522_p0001

MapMan bin: Phytohormone action > jasmonic acid > biosynthesis > acyl-CoA thioesterase (ACH)
Identifier: 11.7.1.9
Parent bin: Phytohormone action > jasmonic acid > biosynthesis
